Glutathione biosynthesis in Rhodoferax ferrireducens T118

Class: Sulfur metabolism. Proteins placed by automatic annotation (unreviewed entries).

Sub-pathway: glutathione from L-cysteine and L-glutamate
Step 1 of 2: glutamate--cysteine ligase (EC 6.3.2.2). Genes: gshA (Rfer_3571, Q21SH8)
  L-cysteine + L-glutamate + ATP = gamma-L-glutamyl-L-cysteine + ADP + phosphate + H(+) [RHEA:13285]
Step 2 of 2: glutathione synthase (EC 6.3.2.3). Genes: gshB (Rfer_0765, Q220N8)
  gamma-L-glutamyl-L-cysteine + glycine + ATP = glutathione + ADP + phosphate + H(+) [RHEA:13557]
